A KEGG organism pathway
Organism: Paenibacillus protaetiae (Prokaryotes > Bacteria > Bacilli > Paenibacillus)
Derived from the reference map by orthology, which does not show that the pathway is active here.

Genes
  secY (ET464_17225): preprotein translocase subunit SecY [K03076]
  secE (ET464_17050): preprotein translocase subunit SecE [K03073]
  secG (ET464_13815): preprotein translocase subunit SecG [K03075]
  secD (ET464_01080): protein translocase subunit SecD [K03072]
  secF (ET464_01085): protein translocase subunit SecF [K03074]
  yajC (ET464_01055): preprotein translocase subunit YajC [K03210]
  yidC (ET464_14970): membrane protein insertase YidC [K03217]
  yidC (ET464_15905): membrane protein insertase YidC [K03217]
  secA (ET464_16750): preprotein translocase subunit SecA [K03070; EC 7.4.2.8]
  ET464_03445: signal recognition particle protein [K03106; EC 3.6.5.4]
  ffs (ET464_14065): signal recognition particle sRNA large type [K01983]
  ftsY (ET464_03435): signal recognition particle-docking protein FtsY [K03110]
  ET464_11200: twin-arginine translocase TatA/TatE family subunit [K03116]
  ET464_18520: twin-arginine translocase TatA/TatE family subunit [K03116]
  ET464_01710: twin-arginine translocase TatA/TatE family subunit [K03116]
  tatC (ET464_11195): twin-arginine translocase subunit TatC [K03118]
  tatC (ET464_18525): twin-arginine translocase subunit TatC [K03118]
  tatC (ET464_01730): twin-arginine translocase subunit TatC [K03118]
  lepB (ET464_03475): signal peptidase I [K03100; EC 3.4.21.89]
  lepB (ET464_04035): signal peptidase I [K03100; EC 3.4.21.89]
  lepB (ET464_12500): signal peptidase I [K03100; EC 3.4.21.89]
  lspA (ET464_12415): signal peptidase II [K03101; EC 3.4.23.36]
  lspA (ET464_02615): signal peptidase II [K03101; EC 3.4.23.36]

Name of this pathway: Protein export - Paenibacillus protaetiae
KEGG pathway pprt03060
Class: Genetic Information Processing > Folding, sorting and degradation

The protein export is the active transport of proteins from the cytoplasm to the exterior of the cell, or to the periplasmic compartment in Gram-negative bacteria. The sec dependent pathway is the general protein export system that transports newly synthesized proteins into or across the cell membrane. The translocation channel is formed from a conserved trimeric membrane protein complex, called the Sec61/SecY complex. The twin-arginine translocation (Tat) pathway is another protein transport system that transports folded proteins in bacteria, archaea, and chloroplasts. Many Tat systems comprise three functionally different membrane proteins, TatA, TatB, and TatC, but TatA and TatE seem to have overlapping functions, with TatA having by far the more important role.
